Organism: Thermococcus radiotolerans. Proteins placed by automatic annotation (unreviewed entries).

Sub-pathway: NAD(+) from deamido-NAD(+) (ammonia route)
Step 1 of 1: NAD(+) synthase (EC 6.3.1.5). Genes: nadE (A3L10_09265, A0A2Z2MZS2)
  deamido-NAD(+) + NH4(+) + ATP = AMP + diphosphate + NAD(+) + H(+) [RHEA:21188]

Sub-pathway: NAD(+) from nicotinamide D-ribonucleotide
Step 1 of 1: nicotinamide-nucleotide adenylyltransferase (EC 2.7.7.1). Genes: A3L10_00070 (A0A2Z2MUR6)
  beta-nicotinamide D-ribonucleotide + ATP + H(+) = diphosphate + NAD(+) [RHEA:21360]

Sub-pathway: iminoaspartate from L-aspartate (oxidase route)
Step 1 of 1: L-aspartate oxidase (EC 1.4.3.16). Genes: A3L10_09770 (A0A2Z2NC80)
  L-aspartate + O2 = iminosuccinate + H2O2 [RHEA:25876]

Sub-pathway: nicotinate D-ribonucleotide from nicotinate
Step 1 of 1: nicotinate phosphoribosyltransferase (EC 6.3.4.21). Genes: A3L10_06945 (A0A2Z2NAW9)
  5-phospho-alpha-D-ribose 1-diphosphate + nicotinate + ATP + H2O = nicotinate beta-D-ribonucleotide + ADP + phosphate + diphosphate [RHEA:36163]

Sub-pathway: quinolinate from iminoaspartate
Step 1 of 1: quinolinate synthase (EC 2.5.1.72). Genes: nadA (A3L10_09775, A0A2Z2N4V5)
  iminosuccinate + dihydroxyacetone phosphate = quinolinate + phosphate + 2 H2O + H(+) [RHEA:25888]

Sub-pathway: nicotinate D-ribonucleotide from quinolinate
Step 1 of 1: nicotinate-nucleotide diphosphorylase (carboxylating) (EC 2.4.2.19). Genes: A3L10_09780 (A0A2Z2N0Q3)
  nicotinate beta-D-ribonucleotide + CO2 + diphosphate = quinolinate + 5-phospho-alpha-D-ribose 1-diphosphate + 2 H(+) [RHEA:12733]

Pathway: NAD(+) biosynthesis (cofactor biosynthesis) in Thermococcus radiotolerans.
